Menaquinone biosynthesis in Nitratireductor basaltis

Class: Quinol/quinone metabolism. Proteins placed by automatic annotation (unreviewed entries).

Sub-pathway: menaquinol from 1,4-dihydroxy-2-naphthoate
Step 2 of 2: demethylmenaquinone methyltransferase (EC 2.1.1.163); 2-methoxy-6-polyprenyl-1,4-benzoquinol methylase (EC 2.1.1.201). Genes: ubiE (EL18_02423, A0A084UEI9)
  a 2-demethylmenaquinol + S-adenosyl-L-methionine = a menaquinol + S-adenosyl-L-homocysteine + H(+) [RHEA:42640]
  a 2-methoxy-6-(all-trans-polyprenyl)benzene-1,4-diol + S-adenosyl-L-methionine = a 5-methoxy-2-methyl-3-(all-trans-polyprenyl)benzene-1,4-diol + S-adenosyl-L-homocysteine + H(+) [RHEA:28286]
